One subsystem of Nitrospiraceae bacterium isolate NOB02 (Dengtongchu/Genome-metabolic-model), a genome-scale metabolic model of Nitrospiraceae bacterium: 11 reactions and 8 genes.
The model file names no subsystems; reactions are grouped by the subsystem or pathway that their identifiers have in BiGG, VMH, KEGG or MetaCyc, so a group may be only a fragment of its pathway.

1. Acetyl CoA C acyltransferase  decanoyl CoA, EC 2.3.1.16
   Acetyl-CoA + Decanoyl CoA <-> 3-Oxododecanoyl-CoA + CoA  (cytosol)
   Genes: MEX5281388_1
   Rhea 31183, 31184; KEGG R04742; MetaNetX MNXR95200

2. Acetyl CoA C acyltransferase  dodecanoyl CoA
   Acetyl-CoA + Dodecanoyl CoA n C120CoA <-> 3-Oxotetradecanoyl-CoA + CoA  (cytosol)
   Genes: MEX5281388_1
   MetaNetX MNXR95202

3. Acyl CoA dehydrogenase  2 methylbutnoyl CoA, EC 1.3.99.2
   2 2-Methylbutanoyl-CoA + O2 -> 2 Trans-2-Methylbut-2-enoyl-CoA + 2 H2O  (cytosol)
   Genes: MEX5282188_1
   MetaNetX MNXR95309

4. Acyl CoA dehydrogenase  decanoyl CoA, EC 1.3.99.3
   Decanoyl CoA + NAD+ <-> Trans-Dec-2-enoyl-CoA + H+ + NADH  (cytosol)
   Genes: MEX5282188_1
   MetaNetX MNXR95312

5. Acyl CoA dehydrogenase  dodecanoyl CoA
   Dodecanoyl CoA n C120CoA + NAD+ <-> H+ + NADH + Trans Dodec 2 enoyl CoA  (cytosol)
   Genes: MEX5282188_1
   MetaNetX MNXR95314

6. 3 hydroxyacyl CoA dehydratase  3 hydroxydodecanoyl CoA, EC 4.2.1.17, 4.2.1.74
   (S)-3-Hydroxydodecanoyl-CoA <-> H2O + Trans Dodec 2 enoyl CoA  (cytosol)
   Genes: MEX5281386_1
   Rhea 31075, 31076; KEGG R04170; MetaNetX MNXR97890

7. Acyl-CoA dehydrogenase (hexadecanoyl-CoA)
   NAD+ + Palmitoyl-CoA (n-C16:0CoA) <-> H+ + Trans-Hexadec-2-enoyl-CoA + NADH  (cytosol)
   Genes: MEX5282188_1
   Rhea 46072, 46073; MetaNetX MNXR95316

8. Enoyl CoA hydratase  bacterial, EC 4.2.1.17
   2-Methylprop-2-enoyl-CoA + H2O + H+ <-> S 3 Hydroxyisobutyryl CoA C25H38N7O18P3S  (cytosol)
   Genes: MEX5281386_1
   Rhea 31175, 31176; KEGG R04224; MetaNetX MNXR138263

9. 3 hydroxyacyl CoA dehydrogenase  acetoacetyl CoA, EC 1.1.1.35
   Acetoacetyl-CoA + H+ + NADH <-> S 3 Hydroxybutyryl CoA + NAD+  (cytosol)
   Genes: MEX5281399_1
   Rhea 30799, 30800; KEGG R01975; MetaNetX MNXR100541

10. 3 hydroxyacyl CoA dehydratase  3 hydroxybutanoyl CoA, EC 4.2.1.150, 4.2.1.17, 4.2.1.55
   S 3 Hydroxybutyryl CoA <-> Crotonoyl-CoA + H2O  (cytosol)
   Genes: MEX5281386_1
   Rhea 26558, 26559; KEGG R03026; MetaNetX MNXR97883

11. B-ketoacyl synthetase (n-C14:0), EC 2.3.1.41
   Acetyl-CoA + 17 H+ + 6 Malonyl CoA + 12 NADPH -> 6 CO2 + 7 CoA + 5 H2O + 12 NADP+ + Tetradecanoate (n-C14:0)  (cytosol)
   Genes: (MEX5280287_1 and MEX5280288_1 and MEX5280290_1) or (MEX5280287_1 and MEX5280288_1 and MEX5280290_1 and MEX5283089_1)
   MetaNetX MNXR100917

Genes: MEX5281388_1, MEX5282188_1, MEX5281386_1, MEX5281399_1, MEX5280287_1, MEX5280288_1, MEX5280290_1, MEX5283089_1

Subsystem: Lipids